Chondroitin sulfate biosynthesis in Sphenodon punctatus

Class: Glycan metabolism. Proteins placed by automatic annotation (unreviewed entries).

Member: protein xylosyltransferase (EC 2.4.2.26). Genes: ENSSPUG00000006854.1 (A0A8D0GPH3), ENSSPUG00000010114.1 (A0A8D0GWJ2)
  L-seryl-[protein] + UDP-alpha-D-xylose = 3-O-(beta-D-xylosyl)-L-seryl-[protein] + UDP + H(+) [RHEA:50192]
